Prephenate biosynthesis in Nonomuraea fuscirosea

Class: Metabolic intermediate biosynthesis. Proteins placed by automatic annotation (unreviewed entries).

Other members. Genes: B0I32_103594 (A0A2T0N7T6)
